Myo-inositol biosynthesis in Oxyruncus cristatus

Class: Polyol metabolism. Proteins placed by automatic annotation (unreviewed entries).

Sub-pathway: myo-inositol from D-glucose 6-phosphate
Step 1 of 2: inositol-3-phosphate synthase (EC 5.5.1.4). Genes: Isyna1a (OXYCRI_R15067, A0A7L0Z8K4)
  D-glucose 6-phosphate = 1D-myo-inositol 3-phosphate [RHEA:10716]
Step 2 of 2: inositol-phosphate phosphatase (EC 3.1.3.25). Genes: Impa2 (OXYCRI_R03602, A0A7L0ZW60)
  a myo-inositol phosphate + H2O = myo-inositol + phosphate [RHEA:24056]

Not placed at a step:
Other members. Genes: Impa1 (OXYCRI_R00794, A0A7L1A7F2)
